# Arginine and proline metabolism - Manis javanica (Malayan pangolin)
KEGG pathway mjv00330
Organism: Manis javanica (Malayan pangolin) (Eukaryotes > Animals > Mammals > Pholidota)
Genes are placed on KEGG's reference pathway by orthology. The organism may not use every step.
Class: Metabolism > Amino acid metabolism

## Proline metabolism (module M00972, complete in this genome)
(1) L-Ornithine <=> L-Glutamate 5-semialdehyde. L-Ornithine + 2-Oxoglutarate <=> L-Glutamate 5-semialdehyde + L-Glutamate (R00667, EC 2.6.1.13). Catalysed by ornithine--oxo-acid transaminase: OAT (108403025).
(2) L-Glutamate 5-semialdehyde <=> (S)-1-Pyrroline-5-carboxylate. L-Glutamate 5-semialdehyde <=> (S)-1-Pyrroline-5-carboxylate + H2O (R03314). Non-enzymatic.
(3) (S)-1-Pyrroline-5-carboxylate <=> L-Proline. L-Proline + NAD+ <=> (S)-1-Pyrroline-5-carboxylate + NADH + H+ (R01248, EC 1.5.1.2). Catalysed by pyrroline-5-carboxylate reductase: PYCR2 (108402596), PYCR3 (108402837), PYCR1 (108395240). Alternatively: L-Proline + NADP+ <=> (S)-1-Pyrroline-5-carboxylate + NADPH + H+ (R01251, EC 1.5.1.2). Catalysed by pyrroline-5-carboxylate reductase: PYCR2, PYCR3, PYCR1.
(4) L-Proline => (S)-1-Pyrroline-5-carboxylate. L-Proline + Quinone <=> (S)-1-Pyrroline-5-carboxylate + Hydroquinone (R01253, EC 1.5.5.2). Catalysed by proline dehydrogenase: PRODH (108395185).

## Creatine pathway (module M00047, complete in this genome)
(1) L-Arginine <=> Guanidinoacetate. L-Arginine + Glycine <=> L-Ornithine + Guanidinoacetate (R00565, EC 2.1.4.1). Catalysed by glycine amidinotransferase: GATM (108400260).
(2) Guanidinoacetate => Creatine. S-Adenosyl-L-methionine + Guanidinoacetate <=> S-Adenosyl-L-homocysteine + Creatine (R01883, EC 2.1.1.2). Catalysed by guanidinoacetate N-methyltransferase: GAMT (108399435).
(3) Creatine => Phosphocreatine. ATP + Creatine <=> ADP + Phosphocreatine (R01881, EC 2.7.3.2). Catalysed by creatine kinase: CKB (108384483), CKMT1A (108400048), CKMT2 (108407047); creatine kinase M-type: CKM (108391017).
(4) Phosphocreatine => Creatinine. Phosphocreatine <=> Creatinine + Orthophosphate (R07420). Non-enzymatic.

## Proline biosynthesis, glutamate => proline (module M00015, complete in this genome)
(1) L-Glutamate => L-Glutamyl 5-phosphate. ATP + L-Glutamate <=> ADP + L-Glutamyl 5-phosphate (R00239, EC 2.7.2.11). Catalysed by delta-1-pyrroline-5-carboxylate synthetase: ALDH18A1 (108394923).
(2) L-Glutamyl 5-phosphate => L-Glutamate 5-semialdehyde. L-Glutamate 5-semialdehyde + Orthophosphate + NADP+ <=> L-Glutamyl 5-phosphate + NADPH + H+ (R03313, EC 1.2.1.41). Catalysed by delta-1-pyrroline-5-carboxylate synthetase: ALDH18A1.
(3) L-Glutamate 5-semialdehyde <=> (S)-1-Pyrroline-5-carboxylate. L-Glutamate 5-semialdehyde <=> (S)-1-Pyrroline-5-carboxylate + H2O (R03314). Non-enzymatic.
(4) (S)-1-Pyrroline-5-carboxylate <=> L-Proline. Reaction R01251 (PYCR2, PYCR3, PYCR1), as in step 3 of module M00972.

## Polyamine biosynthesis, arginine => ornithine => putrescine (module M00134, complete in this genome)
(1) L-Arginine => L-Ornithine. L-Arginine + H2O <=> L-Ornithine + Urea (R00551, EC 3.5.3.1). Catalysed by arginase: ARG2 (108401161), ARG1 (108402088).
(2) L-Ornithine => Putrescine. L-Ornithine <=> Putrescine + CO2 (R00670, EC 4.1.1.17). Catalysed by ornithine decarboxylase: ODC1 (108391560).

## GABA biosynthesis, eukaryotes, putrescine => GABA (module M00135, complete in this genome)
(1) Putrescine => N-Acetylputrescine. Reaction R01156. No gene is listed for this step.
(2) N-Acetylputrescine => N4-Acetylaminobutanal. N-Acetylputrescine + H2O + Oxygen <=> N4-Acetylaminobutanal + Ammonia + Hydrogen peroxide (R04025, EC 1.4.3.4). Catalysed by monoamine oxidase: MAOA (108383239), MAOB (108400916).
(3) N4-Acetylaminobutanal => 4-Acetamidobutanoate. N4-Acetylaminobutanal + NAD+ + H2O <=> 4-Acetamidobutanoate + NADH + H+ (R05050, EC 1.2.1.3). Catalysed by aldehyde dehydrogenase (NAD+): ALDH2 (108406796), ALDH1B1 (108410110), ALDH3A2 (108409202), ALDH16A1 (108400301); aldehyde dehydrogenase family 9 member A1: ALDH9A1 (108402717); aldehyde dehydrogenase family 7 member A1: ALDH7A1 (108401917).
(4) 4-Acetamidobutanoate => 4-Aminobutanoate. Reaction R01987. No gene is listed for this step.

## Polyamine biosynthesis, arginine => agmatine => putrescine => spermidine (module M00133, partly present)
(1) L-Arginine => Agmatine. L-Arginine <=> Agmatine + CO2 (R00566, EC 4.1.1.19). Catalysed by arginine decarboxylase: AZIN2 (108401815).
(2) Agmatine => Putrescine. Reaction R01157. No gene is listed for this step.
(3) New starting compound: S-Adenosyl-L-methionine => S-Adenosylmethioninamine. S-Adenosyl-L-methionine + H+ <=> S-Adenosylmethioninamine + CO2 (R00178, EC 4.1.1.50). Catalysed by S-adenosylmethionine decarboxylase: AMD1 (108387447).
(4) S-Adenosylmethioninamine + Putrescine => Spermidine. S-Adenosylmethioninamine + Putrescine <=> 5'-Methylthioadenosine + Spermidine (R01920, EC 2.5.1.16). Catalysed by spermidine synthase: SRM (108390747).

## Further reactions
* L-Glutamate 5-semialdehyde => L-Glutamate. L-Glutamate 5-semialdehyde + NADP+ + H2O <=> L-Glutamate + NADPH + H+ (R13148, EC 1.2.1.88). Catalysed by 1-pyrroline-5-carboxylate dehydrogenase: ALDH4A1 (108390809).
* L-Arginine => N(omega)-Hydroxyarginine. L-Arginine + Oxygen + NADPH + H+ <=> N(omega)-Hydroxyarginine + NADP+ + H2O (R00558, EC 1.14.13.39). Catalysed by nitric-oxide synthase, brain: NOS1 (108397443); nitric-oxide synthase, inducible: NOS2 (108397044); nitric-oxide synthase, endothelial: NOS3 (108391841).
* N(omega)-Hydroxyarginine => Nitric oxide. NADPH + 2 N(omega)-Hydroxyarginine + 2 Oxygen + H+ <=> NADP+ + 2 Nitric oxide + 2 L-Citrulline + 2 H2O (R00111, EC 1.14.13.39). Catalysed by nitric-oxide synthase, brain: NOS1; nitric-oxide synthase, inducible: NOS2; nitric-oxide synthase, endothelial: NOS3.
* 4-Guanidinobutanoate <=> 4-Aminobutanoate. 4-Guanidinobutanoate + H2O <=> 4-Aminobutanoate + Urea (R01990, EC 3.5.3.7). Catalysed by taurocyamine/4-guanidinobutanoate/3-guanidinopropanoate hydrolase: AGMAT (108389628).
* 4-Aminobutanoate => 4-Guanidinobutanoate. L-Arginine + 4-Aminobutanoate <=> L-Ornithine + 4-Guanidinobutanoate (R01989, EC 2.1.4.1). Catalysed by glycine amidinotransferase: GATM.
* 4-Aminobutanoate <=> Homocarnosine. ATP + L-Histidine + 4-Aminobutanoate <=> ADP + Orthophosphate + Homocarnosine (R01991, EC 6.3.2.11). Catalysed by carnosine synthase: CARNS1 (108393146).
* 4-Aminobutanoate => Homocarnosine. Homocarnosine + H2O <=> 4-Aminobutanoate + L-Histidine (R01992, EC 3.4.13.18, 3.4.13.20). Catalysed by beta-Ala-His dipeptidase: CNDP1 (108409039); cytosolic nonspecific dipeptidase: CNDP2 (108409041).
* Putrescine => 4-Aminobutyraldehyde. Putrescine + Oxygen + H2O <=> 4-Aminobutyraldehyde + Ammonia + Hydrogen peroxide (R01151, EC 1.4.3.22). Catalysed by diamine oxidase: AOC1 (108391836).
* 4-Aminobutyraldehyde => 4-Aminobutanoate. 4-Aminobutyraldehyde + NADP+ + H2O <=> 4-Aminobutanoate + NADPH + H+ (R01986, EC 1.2.1.3). Catalysed by aldehyde dehydrogenase (NAD+): ALDH2, ALDH1B1, ALDH3A2, ALDH16A1; aldehyde dehydrogenase family 9 member A1: ALDH9A1; aldehyde dehydrogenase family 7 member A1: ALDH7A1.
* 4-Aminobutyraldehyde => 4-Aminobutanoate. 4-Aminobutyraldehyde + NAD+ + H2O <=> 4-Aminobutanoate + NADH + H+ (R02549, EC 1.2.1.3). Catalysed by aldehyde dehydrogenase (NAD+): ALDH2, ALDH1B1, ALDH3A2, ALDH16A1; aldehyde dehydrogenase family 9 member A1: ALDH9A1; aldehyde dehydrogenase family 7 member A1: ALDH7A1.
* Putrescine => N-Acetylputrescine. Acetyl-CoA + Putrescine <=> CoA + N-Acetylputrescine (R01154, EC 2.3.1.57). Catalysed by diamine N-acetyltransferase: SAT2 (108404273), SAT1 (108392771).
* S-Adenosylmethioninamine + Spermidine => Spermine. S-Adenosylmethioninamine + Spermidine <=> 5'-Methylthioadenosine + Spermine (R02869, EC 2.5.1.22). Catalysed by spermine synthase: SMS (108396545).
* Spermine => Spermidine. Spermine + Oxygen + H2O <=> Spermidine + 3-Aminopropanal + Hydrogen peroxide (R09076, EC 1.5.3.16). Catalysed by spermine oxidase: SMOX (108399243).
* L-Glutamate 5-semialdehyde => L-Glutamate. L-Glutamate 5-semialdehyde + NAD+ + H2O <=> L-Glutamate + NADH + H+ (R00245, EC 1.2.1.88). Catalysed by 1-pyrroline-5-carboxylate dehydrogenase: ALDH4A1.
* (S)-1-Pyrroline-5-carboxylate => L-Glutamate. (S)-1-Pyrroline-5-carboxylate + NAD+ + 2 H2O <=> L-Glutamate + NADH + H+ (R00707, EC 1.2.1.88). Catalysed by 1-pyrroline-5-carboxylate dehydrogenase: ALDH4A1.
* L-Proline => Hydroxyproline. L-Proline + 2-Oxoglutarate + Oxygen <=> Hydroxyproline + Succinate + CO2 (R01252, EC 1.14.11.2). Catalysed by prolyl 4-hydroxylase: P4HA2 (108394425), P4HA1 (108398850), P4HA3 (108404773).
* Hydroxyproline => L-1-Pyrroline-3-hydroxy-5-carboxylate. Hydroxyproline + Quinone <=> L-1-Pyrroline-3-hydroxy-5-carboxylate + Hydroquinone (R03295, EC 1.5.5.3). Catalysed by hydroxyproline dehydrogenase: PRODH2 (108401524).
* L-1-Pyrroline-3-hydroxy-5-carboxylate => Hydroxyproline. Hydroxyproline + NAD+ <=> L-1-Pyrroline-3-hydroxy-5-carboxylate + NADH + H+ (R03291, EC 1.5.1.2). Catalysed by pyrroline-5-carboxylate reductase: PYCR2, PYCR3, PYCR1.
* L-1-Pyrroline-3-hydroxy-5-carboxylate => Hydroxyproline. Hydroxyproline + NADP+ <=> L-1-Pyrroline-3-hydroxy-5-carboxylate + NADPH + H+ (R03293, EC 1.5.1.2). Catalysed by pyrroline-5-carboxylate reductase: PYCR2, PYCR3, PYCR1.
* L-4-Hydroxyglutamate semialdehyde => L-erythro-4-Hydroxyglutamate. L-erythro-4-Hydroxyglutamate + NADH + H+ <=> L-4-Hydroxyglutamate semialdehyde + NAD+ + H2O (R05051, EC 1.2.1.88). Catalysed by 1-pyrroline-5-carboxylate dehydrogenase: ALDH4A1.
* L-erythro-4-Hydroxyglutamate => (4R)-4-Hydroxy-2-oxoglutarate. L-erythro-4-Hydroxyglutamate + 2-Oxoglutarate <=> (4R)-4-Hydroxy-2-oxoglutarate + L-Glutamate (R05052, EC 2.6.1.1). Catalysed by aspartate aminotransferase, cytoplasmic: GOT1 (108410283), GOT1L1 (108409138); aspartate aminotransferase, mitochondrial: GOT2 (108390314).
* (4R)-4-Hydroxy-2-oxoglutarate => Glyoxylate + Pyruvate. (4R)-4-Hydroxy-2-oxoglutarate <=> Pyruvate + Glyoxylate (R00471, EC 4.1.3.16). Catalysed by 4-hydroxy-2-oxoglutarate aldolase: HOGA1 (108399750).
* L-1-Pyrroline-3-hydroxy-5-carboxylate => L-erythro-4-Hydroxyglutamate. L-1-Pyrroline-3-hydroxy-5-carboxylate + NAD+ + 2 H2O <=> L-erythro-4-Hydroxyglutamate + NADH + H+ (R04444, EC 1.2.1.88). Catalysed by 1-pyrroline-5-carboxylate dehydrogenase: ALDH4A1.
* L-1-Pyrroline-3-hydroxy-5-carboxylate => L-erythro-4-Hydroxyglutamate. L-1-Pyrroline-3-hydroxy-5-carboxylate + NADP+ + 2 H2O <=> L-erythro-4-Hydroxyglutamate + NADPH + H+ (R04445, EC 1.2.1.88). Catalysed by 1-pyrroline-5-carboxylate dehydrogenase: ALDH4A1.
* D-Proline => 1-Pyrroline-2-carboxylate. D-Proline + Oxygen <=> 1-Pyrroline-2-carboxylate + Hydrogen peroxide (R02894, EC 1.4.3.3). Catalysed by D-amino-acid oxidase: DAO (108385896).
* Peptide => L-Proline. Peptide + H2O <=> L-Proline + Peptide (R00135, EC 3.4.11.5). Catalysed by cytosol aminopeptidase: LAP3 (108400146).
* trans-3-Hydroxy-L-proline => 1-Pyrroline-2-carboxylate. trans-3-Hydroxy-L-proline <=> 1-Pyrroline-2-carboxylate + H2O (R04374, EC 4.2.1.77). Catalysed by trans-L-3-hydroxyproline dehydratase: L3HYPDH (108399464).

## Compounds on the reference map, across all species
Peptide; S-Adenosyl-L-methionine; Pyruvate; L-Glutamate; Glyoxylate; L-Arginine; L-Ornithine; Urea; Putrescine; L-Proline; Agmatine; Sarcosine; p-Coumaroyl-CoA; Creatine; Spermidine; 4-Aminobutanoate; Feruloyl-CoA; 5-Aminopentanoate; N-Carbamoylputrescine; L-Aspartate 4-semialdehyde; Nitric oxide; 4-Aminobutyraldehyde; Guanidinoacetate; Spermine; D-Proline; Creatinine; Homocarnosine; 1,3-Diaminopropane; 4-Guanidinobutanoate; N-Carbamoylsarcosine; 5-Amino-2-oxopentanoic acid; S-Adenosylmethioninamine; Hydroxyproline; L-Glutamate 5-semialdehyde; N-Acetyl-L-glutamate 5-semialdehyde; Nopaline; Phosphocreatine; N-Methylhydantoin; 4-Guanidinobutanal; N-Acetylputrescine; 4-Acetamidobutanoate; 4-Guanidinobutanamide; Phosphoguanidinoacetate; L-Glutamyl 5-phosphate; N2-Succinyl-L-arginine; Norspermidine; N2-Succinyl-L-ornithine; 1-Pyrroline-2-carboxylate; 5-Guanidino-2-oxopentanoate; (S)-1-Pyrroline-5-carboxylate; Octopine; L-1-Pyrroline-3-hydroxy-5-carboxylate; trans-3-Hydroxy-L-proline; N-Succinyl-L-glutamate; N-Succinyl-L-glutamate 5-semialdehyde; N(omega)-Hydroxyarginine; N4-Acetylaminobutanal; L-4-Hydroxyglutamate semialdehyde; L-Arginine phosphate; (4R)-4-Hydroxy-2-oxoglutarate; L-erythro-4-Hydroxyglutamate; Feruloylputrescine; gamma-L-Glutamylputrescine; gamma-Glutamyl-gamma-aminobutyraldehyde; 4-(L-gamma-Glutamylamino)butanoate; Carboxyspermidine; Carboxynorspermidine; p-Coumaroylputrescine; cis-3-Hydroxy-L-proline

## Modules complete in this genome
* Polyamine biosynthesis, arginine => ornithine => putrescine (M00134)
* GABA biosynthesis, eukaryotes, putrescine => GABA (M00135)
* Creatine pathway (M00047)
* Proline biosynthesis, glutamate => proline (M00015)
* Proline degradation, proline => glutamate (M00970)
* Proline metabolism (M00972)

## Related pathways
* Citrate cycle (TCA cycle); Arginine biosynthesis; Alanine, aspartate and glutamate metabolism; Glycine, serine and threonine metabolism; Cysteine and methionine metabolism; Lysine degradation; beta-Alanine metabolism; D-Amino acid metabolism; Glutathione metabolism; Glyoxylate and dicarboxylate metabolism; Butanoate metabolism; Pantothenate and CoA biosynthesis
